Organism: Malus domestica
Source: MapMan bin assignment (PLAZA 5.0)

Ribose-phosphate diphosphokinase (5):
MD01G1051000, MD17G1139200, MD13G1098100, MD09G1151500, MD16G1099000

ATP phosphoribosyl transferase (2):
MD05G1010900, MD10G1009700

Bifunctional phosphoribosyl-ATP diphosphatase and phosphoribosyl-AMP cyclohydrolase (4):
MD03G1104400, MD11G1131000, MD03G1104300, MD03G1104500

Phosphoribosyl-formimino-AICAR-phosphate isomerase (2):
MD14G1023300, MD12G1036500

Imidazoleglycerol-phosphate synthase (3):
MD03G1198000, MD11G1213900, MD11G1214000

Imidazoleglycerol-phosphate dehydratase (2):
MD13G1192800, MD16G1193500

Histidinol-phosphate aminotransferase (2):
MD12G1021300, MD14G1018500

Histidinol-phosphate phosphatase (2):
MD05G1061200, MD10G1068900

Histidinol dehydrogenase (2):
MD05G1271100, MD10G1251700

MapMan bin: Amino acid metabolism > biosynthesis > glutamate family > histidine
Identifier: 4.1.1.2
Parent bin: Amino acid metabolism > biosynthesis > glutamate family
Child terms with annotated genes: Amino acid metabolism > biosynthesis > glutamate family > histidine > ribose-phosphate diphosphokinase (5); Amino acid metabolism > biosynthesis > glutamate family > histidine > ATP phosphoribosyl transferase (2); Amino acid metabolism > biosynthesis > glutamate family > histidine > bifunctional phosphoribosyl-ATP diphosphatase and phosphoribosyl-AMP cyclohydrolase (4); Amino acid metabolism > biosynthesis > glutamate family > histidine > phosphoribosyl-formimino-AICAR-phosphate isomerase (2); Amino acid metabolism > biosynthesis > glutamate family > histidine > imidazoleglycerol-phosphate synthase (3); Amino acid metabolism > biosynthesis > glutamate family > histidine > imidazoleglycerol-phosphate dehydratase (2); Amino acid metabolism > biosynthesis > glutamate family > histidine > histidinol-phosphate aminotransferase (2); Amino acid metabolism > biosynthesis > glutamate family > histidine > histidinol-phosphate phosphatase (2); Amino acid metabolism > biosynthesis > glutamate family > histidine > histidinol dehydrogenase (2)
